A KEGG organism pathway
Organism: Arcanobacterium canis (Prokaryotes > Bacteria > Actinomycetota > Arcanobacterium)
Derived from the reference map by orthology, which does not show that the pathway is active here.

Reaction sequence 1
1) IMP => Xanthosine 5'-phosphate. IMP + NAD+ + H2O <=> Xanthosine 5'-phosphate + NADH + H+ (R01130, EC 1.1.1.205). Catalysed by IMP dehydrogenase: P7079_02300, P7079_02310.
2) Xanthosine 5'-phosphate => GMP. ATP + Xanthosine 5'-phosphate + Ammonia <=> AMP + Diphosphate + GMP (R01230, EC 6.3.5.2). Catalysed by GMP synthase (glutamine-hydrolysing): guaA (P7079_02355), P7079_03950. Alternatively: ATP + Xanthosine 5'-phosphate + L-Glutamine + H2O <=> AMP + Diphosphate + GMP + L-Glutamate (R01231, EC 6.3.5.2). Catalysed by GMP synthase (glutamine-hydrolysing): guaA, P7079_03950.
3) GMP <=> GDP. ATP + GMP <=> ADP + GDP (R00332, EC 2.7.4.8). Catalysed by guanylate kinase: gmk (P7079_04310).
4) GDP <=> GTP. ATP + GDP <=> ADP + GTP (R00330, EC 2.7.4.6). Catalysed by nucleoside-diphosphate kinase: ndk (P7079_05615).

Reaction sequence 2
1) IMP => N6-(1,2-Dicarboxyethyl)-AMP. GTP + IMP + L-Aspartate <=> GDP + Orthophosphate + N6-(1,2-Dicarboxyethyl)-AMP (R01135, EC 6.3.4.4). Catalysed by adenylosuccinate synthase: P7079_02770.
2) N6-(1,2-Dicarboxyethyl)-AMP => AMP. N6-(1,2-Dicarboxyethyl)-AMP <=> Fumarate + AMP (R01083, EC 4.3.2.2). Catalysed by adenylosuccinate lyase: purB (P7079_02775).
3) AMP <=> ADP. ATP + AMP <=> 2 ADP (R00127, EC 2.7.4.3). Catalysed by adenylate kinase: P7079_02175.
4) ADP <=> ATP. ATP + NDP <=> ADP + Nucleoside triphosphate (R00331, EC 2.7.4.6). Catalysed by nucleoside-diphosphate kinase: ndk.

Reaction sequence 3
1) ADP => dADP. dADP + Thioredoxin disulfide + H2O <=> Thioredoxin + ADP (R02017, EC 1.17.4.1). Catalysed by ribonucleoside-diphosphate reductase alpha chain: nrdE (P7079_00225); ribonucleoside-diphosphate reductase beta chain: nrdF (P7079_00245).
2) dADP <=> dATP. ATP + dADP <=> ADP + dATP (R01137, EC 2.7.4.6). Catalysed by nucleoside-diphosphate kinase: ndk.
3) New starting compound: GDP => dGDP. dGDP + Thioredoxin disulfide + H2O <=> GDP + Thioredoxin (R02019, EC 1.17.4.1). Catalysed by ribonucleoside-diphosphate reductase alpha chain: nrdE; ribonucleoside-diphosphate reductase beta chain: nrdF.
4) dGDP <=> dGTP. ATP + dGDP <=> ADP + dGTP (R01857, EC 2.7.4.6). Catalysed by nucleoside-diphosphate kinase: ndk.
5) New starting compound: CDP => dCDP. dCDP + Thioredoxin disulfide + H2O <=> Thioredoxin + CDP (R02024, EC 1.17.4.1). Catalysed by ribonucleoside-diphosphate reductase alpha chain: nrdE; ribonucleoside-diphosphate reductase beta chain: nrdF.
6) dCDP => dCTP. ATP + dCDP <=> ADP + dCTP (R02326, EC 2.7.4.6). Catalysed by nucleoside-diphosphate kinase: ndk.
7) New starting compound: UDP => dUDP. dUDP + Thioredoxin disulfide + H2O <=> Thioredoxin + UDP (R02018, EC 1.17.4.1). Catalysed by ribonucleoside-diphosphate reductase alpha chain: nrdE; ribonucleoside-diphosphate reductase beta chain: nrdF.
8) dUDP => dUTP. ATP + dUDP <=> ADP + dUTP (R02331, EC 2.7.4.6). Catalysed by nucleoside-diphosphate kinase: ndk.

Reaction sequence 4 (genes listed for only part of it)
1) AMP => IMP. Reaction R00181. No gene is listed for this step.
2) IMP => Inosine. IMP + H2O <=> Inosine + Orthophosphate (R01126, EC 3.1.3.5). Catalysed by 5'-nucleotidase: P7079_00060, P7079_01600; 5'-nucleotidase: P7079_03425.
3) From the substrate of step 1: AMP => Adenosine. AMP + H2O <=> Adenosine + Orthophosphate (R00183, EC 3.1.3.5). Catalysed by 5'-nucleotidase: P7079_00060, P7079_01600; 5'-nucleotidase: P7079_03425.
4) Adenosine => Inosine. Adenosine + H2O <=> Inosine + Ammonia (R01560, EC 3.5.4.4). Catalysed by adenosine deaminase: P7079_01965; purine-nucleoside/S-methyl-5'-thioadenosine phosphorylase / adenosine deaminase: P7079_05165.
5) Inosine <=> Hypoxanthine. Inosine + Orthophosphate <=> Hypoxanthine + alpha-D-Ribose 1-phosphate (R01863, EC 2.4.2.1). Catalysed by purine-nucleoside phosphorylase: P7079_02500; purine-nucleoside phosphorylase: P7079_03390; purine-nucleoside/S-methyl-5'-thioadenosine phosphorylase / adenosine deaminase: P7079_05165.
6) Hypoxanthine => Xanthine. Reaction R01768 or R01769. No gene is listed for this step.
7) Xanthine => Urate. Reaction R02103 or R02107. No gene is listed for this step.

Reaction sequence 5 (genes listed for only part of it)
1) GMP => Guanosine. GMP + H2O <=> Guanosine + Orthophosphate (R01227, EC 3.1.3.5). Catalysed by 5'-nucleotidase: P7079_00060, P7079_01600; 5'-nucleotidase: P7079_03425.
2) Guanosine <=> Guanine. Guanosine + Orthophosphate <=> Guanine + alpha-D-Ribose 1-phosphate (R02147, EC 2.4.2.1). Catalysed by purine-nucleoside phosphorylase: P7079_02500; purine-nucleoside phosphorylase: P7079_03390; purine-nucleoside/S-methyl-5'-thioadenosine phosphorylase / adenosine deaminase: P7079_05165.
3) Guanine => Xanthine. Guanine + H2O <=> Xanthine + Ammonia (R01676, EC 3.5.4.3). Catalysed by guanine deaminase: guaD (P7079_08260).
4) Xanthine => Urate. Reaction R02103 or R02107. No gene is listed for this step.

Further reactions
1-(5'-Phosphoribosyl)-5-amino-4-(N-succinocarboxamide)-imidazole <=> 1-(5'-Phosphoribosyl)-5-amino-4-imidazolecarboxamide. 1-(5'-Phosphoribosyl)-5-amino-4-(N-succinocarboxamide)-imidazole <=> Fumarate + 1-(5'-Phosphoribosyl)-5-amino-4-imidazolecarboxamide (R04559, EC 4.3.2.2). Catalysed by adenylosuccinate lyase: purB.
D-Ribose 5-phosphate => 5-Phospho-alpha-D-ribose 1-diphosphate. ATP + D-Ribose 5-phosphate <=> AMP + 5-Phospho-alpha-D-ribose 1-diphosphate (R01049, EC 2.7.6.1). Catalysed by ribose-phosphate pyrophosphokinase: P7079_01365.
1-(5'-Phosphoribosyl)-5-amino-4-imidazolecarboxamide <=> 5-Amino-4-imidazolecarboxyamide. 1-(5'-Phosphoribosyl)-5-amino-4-imidazolecarboxamide + Diphosphate <=> 5-Amino-4-imidazolecarboxyamide + 5-Phospho-alpha-D-ribose 1-diphosphate (R04378, EC 2.4.2.7). Catalysed by adenine phosphoribosyltransferase: P7079_04450.
Adenine <=> Deoxyadenosine. Deoxyadenosine + Orthophosphate <=> Adenine + 2-Deoxy-D-ribose 1-phosphate (R02557, EC 2.4.2.1). Catalysed by purine-nucleoside phosphorylase: P7079_02500; purine-nucleoside phosphorylase: P7079_03390.
dAMP <=> dADP. ATP + dAMP <=> ADP + dADP (R01547, EC 2.7.4.3). Catalysed by adenylate kinase: P7079_02175.
dAMP <=> Deoxyadenosine. dAMP + H2O <=> Deoxyadenosine + Orthophosphate (R02088, EC 3.1.3.5). Catalysed by 5'-nucleotidase: P7079_00060, P7079_01600; 5'-nucleotidase: P7079_03425.
Deoxyadenosine => Deoxyinosine. Deoxyadenosine + H2O <=> Deoxyinosine + Ammonia (R02556, EC 3.5.4.4). Catalysed by adenosine deaminase: P7079_01965.
Deoxyinosine <=> Hypoxanthine. Deoxyinosine + Orthophosphate <=> Hypoxanthine + 2-Deoxy-D-ribose 1-phosphate (R02748, EC 2.4.2.1). Catalysed by purine-nucleoside phosphorylase: P7079_02500; purine-nucleoside phosphorylase: P7079_03390.
AMP <=> Adenine. AMP + Diphosphate <=> Adenine + 5-Phospho-alpha-D-ribose 1-diphosphate (R00190, EC 2.4.2.7). Catalysed by adenine phosphoribosyltransferase: P7079_04450.
Adenosine <=> Adenine. Adenosine + Orthophosphate <=> Adenine + alpha-D-Ribose 1-phosphate (R01561, EC 2.4.2.1). Catalysed by purine-nucleoside phosphorylase: P7079_02500; purine-nucleoside phosphorylase: P7079_03390; purine-nucleoside/S-methyl-5'-thioadenosine phosphorylase / adenosine deaminase: P7079_05165.
Xanthosine 5'-phosphate => Xanthosine. Xanthosine 5'-phosphate + H2O <=> Xanthosine + Orthophosphate (R02719, EC 3.1.3.5). Catalysed by 5'-nucleotidase: P7079_00060, P7079_01600; 5'-nucleotidase: P7079_03425.
Xanthosine <=> Xanthine. Xanthosine + Orthophosphate <=> Xanthine + alpha-D-Ribose 1-phosphate (R02297, EC 2.4.2.1). Catalysed by purine-nucleoside phosphorylase: P7079_02500; purine-nucleoside phosphorylase: P7079_03390.
Carbamoyl phosphate => HCO3- + Ammonia. ATP + Ammonia + HCO3- <=> ADP + Carbamoyl phosphate + H2O (R00150, EC 2.7.2.2). Catalysed by carbamate kinase: arcC (P7079_00840), arcC (P7079_00875).
ATP => 3',5'-Cyclic AMP. ATP <=> 3',5'-Cyclic AMP + Diphosphate (R00089, EC 4.6.1.1). Catalysed by adenylate cyclase: P7079_01805.
ATP => dATP. ATP + Formate <=> dATP + CO2 + H2O (R11634, EC 1.1.98.6). Catalysed by ribonucleoside-triphosphate reductase (formate): nrdD (P7079_00530).
GMP => IMP. IMP + Ammonia + NADP+ <=> GMP + NADPH + H+ (R01134, EC 1.7.1.7). Catalysed by GMP reductase: P7079_02765.
dGTP => dGMP. dGTP + H2O <=> dGMP + Diphosphate (R01855, EC 3.6.1.-). Catalysed by XTP/dITP diphosphohydrolase: rdgB (P7079_02935).
dGMP <=> Deoxyguanosine. dGMP + H2O <=> Deoxyguanosine + Orthophosphate (R01968, EC 3.1.3.5). Catalysed by 5'-nucleotidase: P7079_00060, P7079_01600; 5'-nucleotidase: P7079_03425.
dGMP <=> dGDP. ATP + dGMP <=> ADP + dGDP (R02090, EC 2.7.4.8). Catalysed by guanylate kinase: gmk.
N6-Succino-2-amino-2'-deoxyadenylate => dZMP. N6-Succino-2-amino-2'-deoxyadenylate <=> dZMP + Fumarate (R12851, EC 4.3.2.2). Catalysed by adenylosuccinate lyase: purB.
dZMP => dZDP. dZMP + ATP <=> dZDP + ADP (R12852, EC 2.7.4.8). Catalysed by guanylate kinase: gmk.
dZDP => dZTP. dZDP + ATP <=> dZTP + ADP (R12853, EC 2.7.4.6). Catalysed by nucleoside-diphosphate kinase: ndk.
Deoxyguanosine <=> Guanine. Deoxyguanosine + Orthophosphate <=> Guanine + 2-Deoxy-D-ribose 1-phosphate (R01969, EC 2.4.2.1). Catalysed by purine-nucleoside phosphorylase: P7079_02500; purine-nucleoside phosphorylase: P7079_03390.
dGTP => Deoxyguanosine. dGTP + H2O <=> Deoxyguanosine + Triphosphate (R01856, EC 3.1.5.1). Catalysed by dGTPase: P7079_05070.
GTP => Guanosine 3'-diphosphate 5'-triphosphate. ATP + GTP <=> AMP + Guanosine 3'-diphosphate 5'-triphosphate (R00429, EC 2.7.6.5). Catalysed by GTP diphosphokinase / guanosine-3',5'-bis(diphosphate) 3'-diphosphatase: P7079_04445.
Guanosine 3'-diphosphate 5'-triphosphate <=> Guanosine 3',5'-bis(diphosphate). Guanosine 3'-diphosphate 5'-triphosphate + H2O <=> Guanosine 3',5'-bis(diphosphate) + Orthophosphate (R03409, EC 3.6.1.11, 3.6.1.40). Catalysed by exopolyphosphatase / guanosine-5'-triphosphate,3'-diphosphate pyrophosphatase: P7079_01425.
Guanosine 3',5'-bis(diphosphate) <=> GDP. Guanosine 3',5'-bis(diphosphate) + H2O <=> GDP + Diphosphate (R00336, EC 3.1.7.2). Catalysed by GTP diphosphokinase / guanosine-3',5'-bis(diphosphate) 3'-diphosphatase: P7079_04445.
GTP => 3',5'-Cyclic GMP. GTP <=> 3',5'-Cyclic GMP + Diphosphate (R00434, EC 4.6.1.1). Catalysed by adenylate cyclase: P7079_01805.
GTP => dGTP. GTP + Formate <=> dGTP + CO2 + H2O (R11633, EC 1.1.98.6). Catalysed by ribonucleoside-triphosphate reductase (formate): nrdD.
IDP <=> ITP. ATP + IDP <=> ADP + ITP (R00722, EC 2.7.4.6). Catalysed by nucleoside-diphosphate kinase: ndk.
ITP => IMP. ITP + H2O <=> IMP + Diphosphate (R00720, EC 3.6.1.66). Catalysed by XTP/dITP diphosphohydrolase: rdgB.
alpha-D-Ribose 1-phosphate <=> D-Ribose 5-phosphate (R01057, EC 5.4.2.2). Catalysed by phosphoglucomutase: pgm (P7079_00640).
XTP => Xanthosine 5'-phosphate. XTP + H2O <=> Xanthosine 5'-phosphate + Diphosphate (R02720, EC 3.6.1.66). Catalysed by XTP/dITP diphosphohydrolase: rdgB.
dIDP <=> dITP. ATP + dIDP <=> ADP + dITP (R03530, EC 2.7.4.6). Catalysed by nucleoside-diphosphate kinase: ndk.
dITP => 2'-Deoxyinosine 5'-phosphate. dITP + H2O <=> 2'-Deoxyinosine 5'-phosphate + Diphosphate (R03531, EC 3.6.1.66). Catalysed by XTP/dITP diphosphohydrolase: rdgB.
2',3'-Cyclic AMP => 3'-AMP. 2',3'-Cyclic AMP + H2O <=> 3'-AMP (R03537, EC 3.1.4.16). Catalysed by 2',3'-cyclic-nucleotide 2'-phosphodiesterase / 3'-nucleotidase: P7079_00495.
3'-AMP => Adenosine. 3'-AMP + H2O <=> Adenosine + Orthophosphate (R01562, EC 3.1.3.6). Catalysed by 2',3'-cyclic-nucleotide 2'-phosphodiesterase / 3'-nucleotidase: P7079_00495.
2',3'-Cyclic GMP => Guanosine 3'-phosphate. 2',3'-Cyclic GMP + H2O <=> Guanosine 3'-phosphate (R05135, EC 3.1.4.16). Catalysed by 2',3'-cyclic-nucleotide 2'-phosphodiesterase / 3'-nucleotidase: P7079_00495.
Guanosine 3'-phosphate => Guanosine. Guanosine 3'-phosphate + H2O <=> Guanosine + Orthophosphate (R02148, EC 3.1.3.6). Catalysed by 2',3'-cyclic-nucleotide 2'-phosphodiesterase / 3'-nucleotidase: P7079_00495.

Name of this pathway: Purine metabolism - Arcanobacterium canis
KEGG pathway acas00230
Class: Metabolism > Nucleotide metabolism

Modules complete in this genome
Adenine ribonucleotide biosynthesis, IMP => ADP,ATP (M00049)
Guanine ribonucleotide biosynthesis, IMP => GDP,GTP (M00050)
Deoxyribonucleotide biosynthesis, ADP/GDP/CDP/UDP => dATP/dGTP/dCTP/dUTP (M00053)
PRPP biosynthesis, ribose-5P => PRPP (M00005)
